MapMan bin: RNA biosynthesis > DNA-binding transcriptional regulation > undefined DNA-binding domain > BSD family > transcription factor
Species: Solanum tuberosum
Database: MapMan bin assignment (Mercator4 v7, UniTato)
Identifier: 14.5.10.10.2
Parent bin: RNA biosynthesis > DNA-binding transcriptional regulation > undefined DNA-binding domain > BSD family

Genes assigned to this bin (3):
- Soltu.DM.12G014400
- Soltu.DM.03G028880
- Soltu.DM.09G017960
